Clusters of the STRING functional association network
Organism: Equus caballus

ABC-type transporter activity, and Bile acid transmembrane transporter activity: ABCA10, ABCB7, C10orf71, SLC10A5, LOC100060483, F6STR4_HORSE, ABCC10, ABCG4, GPBAR1, ABCC1, ABCA5, PLEKHD1, NR1I2, SLC25A28, ABCG5, SLC51B, SLC10A6, ANO8, SLC10A1, LOC100068696, ABCA2, KCNJ8, ABCA13, ABCB10, NR1H4, ZBTB14, NR1I3, ABCC2, ABCC11, ATP8B1, SLC51A, NPC1L1, SCARB1, ABCA6, ABCG1, ABCB1, ENSECAP00000027116, ABCC12, ABCC9-3, ABCC3, ABCG8, LOC111772219, ABCB8, ABCG2, NR1H2, SLC10A3, ABCC9, ABCA1, ABCC5, ABCC9-2, SLCO2B1, ENSECAP00000045901, LOC111772371, ADGRG2, ENSECAP00000048584, ABCF2, APOC4, SLC10A7, ABCC6
ABC-type transporter activity, and Voltage-gated potassium channel activity involved in ventricular cardiac muscle cell action potential repolarization: ABCA10, ABCB7, F6STR4_HORSE, ABCC10, ABCG4, ABCC1, ABCA5, SLC25A28, ABCG5, LOC100068696, ABCA2, KCNJ8, ABCA13, ABCB10, ABCC2, ABCC11, NPC1L1, SCARB1, ABCA6, ABCG1, ABCB1, ENSECAP00000027116, ABCC12, ABCC9-3, ABCG8, LOC111772219, ABCB8, ABCG2, NR1H2, ABCC9, ABCA1, ABCC5, ABCC9-2, ENSECAP00000045901, LOC111772371, ADGRG2, ENSECAP00000048584, ABCF2, ABCC6
ABC transporter-like, ATP-binding domain: ABCA10, ABCB7, F6STR4_HORSE, ABCC10, ABCG4, ABCC1, SLC25A28, ABCG5, ABCA2, ABCA13, ABCB10, ABCC2, ABCC11, NPC1L1, SCARB1, ABCA6, ABCG1, ABCB1, ABCC12, ABCG8, ABCB8, ABCG2, NR1H2, ABCA1, ABCC5, ABCF2, ABCC6
ABC transporters: ABCA10, ABCB7, F6STR4_HORSE, ABCG4, ABCC1, SLC25A28, ABCA2, ABCA13, ABCB10, ABCC2, ABCC11, ABCA6, ABCB1, ABCC12, ABCB8, ABCG2, ABCC5, ABCF2, ABCC6
ABC transporters: ABCA10, ABCG4, ABCC1, ABCA2, ABCA13, ABCC2, ABCC11, ABCA6, ABCB1, ABCC12, ABCG2, ABCC5, ABCF2, ABCC6
Mixed, incl. Multi drug resistance-associated protein, and ABC-2 type transporter: ABCG4, ABCC1, ABCC2, ABCC11, ABCA6, ABCB1, ABCG2
Mixed, incl. Heme transmembrane transport, and ABC-transporter extension domain: ABCA2, ABCA13, ABCC12, ABCC5, ABCF2, ABCC6
Mitochondrial ABC transporters, and Ceramide translocation: ABCB7, F6STR4_HORSE, SLC25A28, ABCB10, ABCB8
ABC-2 type transporter, and NPC1-like: ABCG5, NPC1L1, SCARB1, ABCG1, ABCG8
ATP sensitive Potassium channels, and ABC transporter: ABCA5, LOC100068696, KCNJ8, ENSECAP00000027116, ABCC9-3, LOC111772219, ABCC9, ABCC9-2, ENSECAP00000045901, LOC111772371, ADGRG2, ENSECAP00000048584
ATP sensitive Potassium channels, and ABC transporter: ABCA5, ABCC9-3, ABCC9, ENSECAP00000045901, LOC111772371, ENSECAP00000048584
BCL7, N-terminal conserver region, and GLTSCR protein, conserved domain: BCL7B, BCL7C, SS18, BICRA, BRD9
Mixed, incl. Bile acid transmembrane transporter activity, and Cellular response to bile acid: SLC10A5, LOC100060483, GPBAR1, PLEKHD1, NR1I2, SLC51B, SLC10A6, SLC10A1, NR1H4, ZBTB14, NR1I3, SLC51A, ABCC3, SLC10A3, SLCO2B1, APOC4, SLC10A7
Mixed, incl. Recycling of bile acids and salts, and Lactone biosynthetic process: LOC100060483, GPBAR1, PLEKHD1, NR1I2, SLC51B, SLC10A1, NR1H4, ZBTB14, NR1I3, SLC51A, ABCC3, SLCO2B1
Mixed, incl. Bile acid secretion, and Xenobiotic transmembrane transport: PLEKHD1, SLC51B, SLC10A1, SLC51A, ABCC3, SLCO2B1
Sodium Bile acid symporter family: SLC10A5, SLC10A6, SLC10A3, APOC4, SLC10A7
Mixed, incl. Storkhead-box protein 1/2, and Hemimethylated DNA-binding domain: OR1P1, OR2G2, ARHGAP42, ABCB5, ASCL4, PRSS56, STOX2, FBXO21, LOC111772008, NEPRO
Mixed, incl. Storkhead-box protein 1/2, and Negative regulation of vasoconstriction: OR2G2, ARHGAP42, PRSS56, STOX2, NEPRO
Mixed, incl. Transport of nucleotide sugars, and Folate import across plasma membrane: SLC35C1, SLC35E2B, SLC35A4, SLC35G2, SLC38A6, SLC46A1, SLC35A1, SLC35E1, FAN1, LOC100058017, LOC100059683, SLC35B4, ZNF471, C30H1orf115, FOLR2, SLC35F2, C5H1orf141, SLC12A5, SLC52A3, SLC41A2, PEPD, CDH22, SLC35G1, DZIP1L, TMEM241, LOC100057829, GREB1L, SLC35B3, SPPL3, IZUMO1R, BCAR3, ENSECAP00000042234, ZNF521, CHID1, SLC35E3, SLC19A1, SLC35F6, SLC35C2
Mixed, incl. Transport of nucleotide sugars, and Sugar phosphate transporter domain: SLC35C1, SLC35E2B, SLC35A4, SLC35G2, SLC38A6, SLC35A1, SLC35E1, FAN1, SLC35B4, ZNF471, SLC35F2, C5H1orf141, SLC12A5, SLC52A3, SLC41A2, PEPD, CDH22, SLC35G1, DZIP1L, TMEM241, GREB1L, SLC35B3, SPPL3, BCAR3, ENSECAP00000042234, ZNF521, CHID1, SLC35E3, SLC35F6, SLC35C2
Sugar phosphate transporter domain, and Transport of nucleotide sugars: SLC35C1, SLC35E2B, SLC35A4, SLC35G2, SLC35A1, SLC35E1, SLC35B4, ZNF471, C5H1orf141, SLC35G1, SLC35B3, SPPL3, ENSECAP00000042234, CHID1, SLC35E3, SLC35F6, SLC35C2
Sugar phosphate transporter domain, and Transport of nucleotide sugars: SLC35C1, SLC35A4, SLC35E1, SLC35B4, C5H1orf141, SLC35G1, SLC35B3, ENSECAP00000042234, CHID1, SLC35E3, SLC35C2
Sugar phosphate transporter domain, and EamA domain: SLC35C1, SLC35E1, C5H1orf141, SLC35G1, SLC35C2
Mixed, incl. Protein of unknown function (DUF1011), and Divalent cation transporter: SLC38A6, SLC12A5, SLC52A3, SLC41A2, CDH22, TMEM241, ZNF521
Folate import across plasma membrane: SLC46A1, LOC100059683, FOLR2, IZUMO1R, SLC19A1
Mixed, incl. MFS transporter superfamily, and Inositol 1,4,5-trisphosphate receptor-interacting protein family: LRRC3C, MFSD6L, MFSD14A, ELFN2, IKZF5, MFSD8, TMX4, IKZF3, SLC28A1, PGAP3, MFSD10, MFSD11, SLC29A2, SLC49A3, LOC100073168, ABCC4, MFSD2B, ZNF653, LMBRD2, MGARP, ORMDL3, SVOP, GSDMB, ZPBP2, GTPBP2, ZNF658, SLC29A3, AAGAB, MFSD1, MFSD9, SNORC, MFSD14B, MPG, TRIQK, SLC29A1, ENSECAP00000037313, MFSD5, SPNS1, SLC35A3, MARCKS, CRBN, ITPRIPL2, IKZF1, IKZF2, CLIP4, SPNS2, MFSD3, ZNF692, ITPRIPL1
Mixed, incl. Major facilitator superfamily, and Nucleoside transporter: MFSD6L, MFSD14A, MFSD8, TMX4, SLC28A1, MFSD10, MFSD11, SLC29A2, SLC49A3, LOC100073168, ABCC4, MFSD2B, MGARP, SVOP, GTPBP2, SLC29A3, MFSD1, SNORC, MFSD14B, MPG, TRIQK, SLC29A1, ENSECAP00000037313, MFSD5, SPNS1, SLC35A3, ITPRIPL2, CLIP4, SPNS2, MFSD3, ITPRIPL1
Mixed, incl. Nucleoside transporter, and Major facilitator superfamily: MFSD6L, MFSD14A, MFSD8, SLC28A1, MFSD11, SLC29A2, SLC49A3, LOC100073168, ABCC4, MFSD2B, SVOP, SLC29A3, MFSD1, MFSD14B, TRIQK, SLC29A1, ENSECAP00000037313, MFSD5, SPNS1, SLC35A3, SPNS2, MFSD3
Mixed, incl. Tetracycline resistance protein TetA/multidrug resistance protein MdtG, and Thioester transport: MFSD6L, MFSD14A, MFSD11, MFSD2B, SVOP, MFSD14B, TRIQK, MFSD5, SPNS1, SLC35A3, MFSD3
Mixed, incl. Thioester transport, and Ion channel regulatory protein, UNC-93: MFSD6L, MFSD11, MFSD14B, MFSD5, MFSD3
Mixed, incl. Nucleoside transporter, and MatE: MFSD8, SLC28A1, SLC29A2, SLC49A3, LOC100073168, ABCC4, SLC29A3, MFSD1, SLC29A1, ENSECAP00000037313
Nucleoside transporter, and Nucleoside transporter/FeoB GTPase, Gate domain: SLC28A1, SLC29A2, ABCC4, SLC29A3, SLC29A1
Inositol 1,4,5-trisphosphate receptor-interacting protein family, and Negative regulation of dendrite development: TMX4, MFSD10, MGARP, ITPRIPL2, ITPRIPL1
Mostly uncharacterized, incl. ORMDL family , and MARCKS family: LRRC3C, ELFN2, IKZF5, IKZF3, PGAP3, ZNF653, LMBRD2, ORMDL3, GSDMB, ZPBP2, ZNF658, AAGAB, MFSD9, MARCKS, CRBN, IKZF1, IKZF2, ZNF692
Found in ATP-dependent protease La (LON), and Signaling by NOTCH: IKZF3, CRBN, IKZF1, IKZF2, ZNF692
Mixed, incl. ORMDL family , and Zona-pellucida-binding: ELFN2, PGAP3, ORMDL3, GSDMB, ZPBP2, AAGAB, MFSD9
Mostly uncharacterized, incl. RSBN1/Dpy-21, and Coiled-coil domain-containing protein R3HC1/R3HCL: RSBN1L, UHRF1BP1L, LOC100062882, PAPLN, SVOPL, TMEM247, GRID2, R3HCC1, ENSECAP00000027061, AGBL3, PTPN12, GPATCH2L, RABGAP1L
Mixed, incl. Coiled-coil domain-containing protein R3HC1/R3HCL, and Cytosolic carboxypeptidase, N-terminal: PAPLN, SVOPL, TMEM247, GRID2, R3HCC1, AGBL3
Mixed, incl. TET1,2,3 and TDG demethylate DNA, and C-5 methylation of cytosine: TDG, TET2, ADNP2, DERPC, DNMT3L, TET3, DNMT3B, MPHOSPH8, PHF6, UHRF1, UHRF2, TET1, ZNF280C, SETBP1, BCORL1, ASXL1, DNMT1, DNMT3A, ENSECAP00000049934, NYAP1
Mixed, incl. Ion transport by P-type ATPases, and Protein dopey: KIAA0355, DOP1A, ATP1B2, ATP2A2, SPOCK2, ATP2B1, VGLL3, LENG1, ATP10D, ATP1B4, LOC100072302, MTERF2, FXYD1, SLC26A9, ATP1B1, ATP8A2, ATP9B, ATP1B3, ATP9A, ATP10B, DOP1B, ATP8A1, ATP1A4, ATP1A1, MON2, OLFM1, FXYD7, ATP2A3, ATP11B, WDR27, FEZ2, RESF1, ATP1A2, SCOC, RERGL, ATP11A, TMEM30A, ATP11C, PLN, FXYD5, ATP2B2, ATP1A3, FXYD3, ENSECAP00000037110, ATP8B4, ZFP64, LRATD1, ATP2C2, ATP2C1, PPDPFL, CRACR2B, FXYD4, FXYD2, LOC100068071, RIIAD1, KCTD12, ATP2A1, FXYD6, SLC66A2
